Coenzyme A biosynthesis in Mucilaginibacter conchicola

Class: Cofactor biosynthesis. Proteins placed by automatic annotation (unreviewed entries).

Sub-pathway: CoA from (R)-pantothenate
Step 1 of 5: pantothenate kinase (EC 2.7.1.33). Genes: coaX (D0C36_10570, A0A372NRK6)
  (R)-pantothenate + ATP = (R)-4'-phosphopantothenate + ADP + H(+) [RHEA:16373]
Step 3 of 5: phosphopantothenoylcysteine decarboxylase (EC 4.1.1.36); phosphopantothenate--cysteine ligase (CTP) (EC 6.3.2.5). Genes: coaBC (D0C36_09615, A0A372NR30)
  N-[(R)-4-phosphopantothenoyl]-L-cysteine + H(+) = (R)-4'-phosphopantetheine + CO2 [RHEA:16793]
  (R)-4'-phosphopantothenate + L-cysteine + CTP = N-[(R)-4-phosphopantothenoyl]-L-cysteine + CMP + diphosphate + H(+) [RHEA:19397]
Step 4 of 5: pantetheine-phosphate adenylyltransferase (EC 2.7.7.3). Genes: coaD (D0C36_00390, A0A372P075)
  (R)-4'-phosphopantetheine + ATP + H(+) = 3'-dephospho-CoA + diphosphate [RHEA:19801]
Step 5 of 5: dephospho-CoA kinase (EC 2.7.1.24). Genes: coaE (D0C36_16935, A0A372NP53)
  3'-dephospho-CoA + ATP = ADP + CoA + H(+) [RHEA:18245]
